DNA replication in Acidocella aromatica

Class: Genetic information processing. Proteins placed by automatic annotation (unreviewed entries).

Member: ribonucleoside-diphosphate reductase (EC 1.17.4.1). Genes: HNP71_000070 (A0A840V7W7), HNP71_000069 (A0A840VF40)
  a 2'-deoxyribonucleoside 5'-diphosphate + [thioredoxin]-disulfide + H2O = a ribonucleoside 5'-diphosphate + [thioredoxin]-dithiol [RHEA:23252]
